Peptidoglycan biosynthesis - Halarcobacter anaerophilus
KEGG pathway aana00550
Organism: Halarcobacter anaerophilus (Prokaryotes > Bacteria > Campylobacterota > Halarcobacter)
Genes are placed on KEGG's reference pathway by orthology. The organism may not use every step.
Class: Metabolism > Glycan biosynthesis and metabolism

Peptidoglycan is a macromolecule made of long aminosugar strands cross-linked by short peptides. It forms the cell wall in bacteria surrounding the cytoplasmic membrane. The glycan strands are typically comprised of repeating N-acetylglucosamine (GlcNAc) and N-acetylmuramic acid (MurNAc) disaccharides. Each MurNAc is linked to a peptide of three to five amino acid residues. Disaccharide subunits are first assembled on the cytoplasmic side of the bacterial membrane on a polyisoprenoid anchor (lipid I and II). Polymerization of disaccharide subunits by transglycosylases and cross-linking of glycan strands by transpeptidases occur on the other side of the membrane. Bacterial cell wall biosynthesis inhibitors form a major class of antibiotics.

Reactions
  UDP-N-acetyl-alpha-D-glucosamine => UDP-N-acetyl-3-(1-carboxyvinyl)-D-glucosamine. Phosphoenolpyruvate + UDP-N-acetyl-alpha-D-glucosamine <=> UDP-N-acetyl-3-(1-carboxyvinyl)-D-glucosamine + Orthophosphate (R00660, EC 2.5.1.7). Catalysed by UDP-N-acetylglucosamine 1-carboxyvinyltransferase: murA (AANAER_2148).
  UDP-N-acetyl-3-(1-carboxyvinyl)-D-glucosamine => UDP-N-acetylmuramate. UDP-N-acetylmuramate + NAD+ <=> UDP-N-acetyl-3-(1-carboxyvinyl)-D-glucosamine + NADH + H+ (R03191, EC 1.3.1.98). Catalysed by UDP-N-acetylmuramate dehydrogenase: murB (AANAER_2808).
  UDP-N-acetylmuramate => UDP-N-acetylmuramoyl-L-alanine. ATP + UDP-N-acetylmuramate + L-Alanine <=> ADP + Orthophosphate + UDP-N-acetylmuramoyl-L-alanine (R03193, EC 6.3.2.8). Catalysed by UDP-N-acetylmuramate--alanine ligase: murC (AANAER_2653).
  UDP-N-acetylmuramoyl-L-alanine => UDP-N-acetylmuramoyl-L-alanyl-D-glutamate. ATP + UDP-N-acetylmuramoyl-L-alanine + D-Glutamate <=> ADP + Orthophosphate + UDP-N-acetylmuramoyl-L-alanyl-D-glutamate (R02783, EC 6.3.2.9). Catalysed by UDP-N-acetylmuramoylalanine--D-glutamate ligase: murD (AANAER_2500).
  UDP-N-acetylmuramoyl-L-alanyl-gamma-D-glutamyl-L-lysine + D-Alanyl-D-alanine => UDPMurNAc(oyl-L-Ala-D-gamma-Glu-L-Lys-D-Ala-D-Ala). ATP + UDP-N-acetylmuramoyl-L-alanyl-gamma-D-glutamyl-L-lysine + D-Alanyl-D-alanine <=> ADP + Orthophosphate + UDPMurNAc(oyl-L-Ala-D-gamma-Glu-L-Lys-D-Ala-D-Ala) (R04573, EC 6.3.2.10). Catalysed by UDP-N-acetylmuramoyl-tripeptide--D-alanyl-D-alanine ligase: murF (AANAER_0908).
  UDPMurNAc(oyl-L-Ala-D-gamma-Glu-L-Lys-D-Ala-D-Ala) + di-trans,poly-cis-Undecaprenyl phosphate => MurAc(oyl-L-Ala-D-gamma-Glu-L-Lys-D-Ala-D-Ala)-diphospho-undecaprenol. UDPMurNAc(oyl-L-Ala-D-gamma-Glu-L-Lys-D-Ala-D-Ala) + di-trans,poly-cis-Undecaprenyl phosphate <=> UMP + MurAc(oyl-L-Ala-D-gamma-Glu-L-Lys-D-Ala-D-Ala)-diphospho-undecaprenol (R05629, EC 2.7.8.13). Catalysed by phospho-N-acetylmuramoyl-pentapeptide-transferase: mraY (AANAER_2501).
  MurAc(oyl-L-Ala-D-gamma-Glu-L-Lys-D-Ala-D-Ala)-diphospho-undecaprenol => Undecaprenyl-diphospho-N-acetylmuramoyl-(N-acetylglucosamine)-L-alanyl-gamma-D-glutamyl-L-lysyl-D-alanyl-D-alanine. MurAc(oyl-L-Ala-D-gamma-Glu-L-Lys-D-Ala-D-Ala)-diphospho-undecaprenol + UDP-N-acetyl-alpha-D-glucosamine <=> Undecaprenyl-diphospho-N-acetylmuramoyl-(N-acetylglucosamine)-L-alanyl-gamma-D-glutamyl-L-lysyl-D-alanyl-D-alanine + UDP (R05662, EC 2.4.1.227). Catalysed by UDP-N-acetylglucosamine--N-acetylmuramyl-(pentapeptide) pyrophosphoryl-undecaprenol N-acetylglucosamine transferase: murG (AANAER_2512).
  UDP-N-acetylmuramoyl-L-alanyl-D-glutamate => UDP-N-acetylmuramoyl-L-alanyl-gamma-D-glutamyl-meso-2,6-diaminopimelate. ATP + UDP-N-acetylmuramoyl-L-alanyl-D-glutamate + meso-2,6-Diaminoheptanedioate <=> ADP + Orthophosphate + UDP-N-acetylmuramoyl-L-alanyl-gamma-D-glutamyl-meso-2,6-diaminopimelate (R02788, EC 6.3.2.13). Catalysed by UDP-N-acetylmuramoyl-L-alanyl-D-glutamate--2,6-diaminopimelate ligase: murE (AANAER_0717).
  UDP-N-acetylmuramoyl-L-alanyl-gamma-D-glutamyl-meso-2,6-diaminopimelate + D-Alanyl-D-alanine => UDP-N-acetylmuramoyl-L-alanyl-D-glutamyl-6-carboxy-L-lysyl-D-alanyl-D-alanine. ATP + UDP-N-acetylmuramoyl-L-alanyl-gamma-D-glutamyl-meso-2,6-diaminopimelate + D-Alanyl-D-alanine <=> ADP + Orthophosphate + UDP-N-acetylmuramoyl-L-alanyl-D-glutamyl-6-carboxy-L-lysyl-D-alanyl-D-alanine (R04617, EC 6.3.2.10). Catalysed by UDP-N-acetylmuramoyl-tripeptide--D-alanyl-D-alanine ligase: murF.
  UDP-N-acetylmuramoyl-L-alanyl-D-glutamyl-6-carboxy-L-lysyl-D-alanyl-D-alanine + di-trans,poly-cis-Undecaprenyl phosphate => Undecaprenyl-diphospho-N-acetylmuramoyl-L-alanyl-D-glutamyl-meso-2,6-diaminopimeloyl-D-alanyl-D-alanine. UDP-N-acetylmuramoyl-L-alanyl-D-glutamyl-6-carboxy-L-lysyl-D-alanyl-D-alanine + di-trans,poly-cis-Undecaprenyl phosphate <=> UMP + Undecaprenyl-diphospho-N-acetylmuramoyl-L-alanyl-D-glutamyl-meso-2,6-diaminopimeloyl-D-alanyl-D-alanine (R05630, EC 2.7.8.13). Catalysed by phospho-N-acetylmuramoyl-pentapeptide-transferase: mraY.
  Undecaprenyl-diphospho-N-acetylmuramoyl-L-alanyl-D-glutamyl-meso-2,6-diaminopimeloyl-D-alanyl-D-alanine => Undecaprenyl-diphospho-N-acetylmuramoyl-(N-acetylglucosamine)-L-alanyl-D-glutamyl-meso-2,6-diaminopimeloyl-D-alanyl-D-alanine. Undecaprenyl-diphospho-N-acetylmuramoyl-L-alanyl-D-glutamyl-meso-2,6-diaminopimeloyl-D-alanyl-D-alanine + UDP-N-acetyl-alpha-D-glucosamine <=> Undecaprenyl-diphospho-N-acetylmuramoyl-(N-acetylglucosamine)-L-alanyl-D-glutamyl-meso-2,6-diaminopimeloyl-D-alanyl-D-alanine + UDP (R05032, EC 2.4.1.227). Catalysed by UDP-N-acetylglucosamine--N-acetylmuramyl-(pentapeptide) pyrophosphoryl-undecaprenol N-acetylglucosamine transferase: murG.
  UDP-N-acetyl-3-(1-carboxyvinyl)-D-glucosamine => UDP-N-acetylmuramate. UDP-N-acetylmuramate + NADP+ <=> UDP-N-acetyl-3-(1-carboxyvinyl)-D-glucosamine + NADPH + H+ (R03192, EC 1.3.1.98). Catalysed by UDP-N-acetylmuramate dehydrogenase: murB.
  D-Alanine <=> D-Alanyl-D-alanine. ATP + 2 D-Alanine <=> ADP + Orthophosphate + D-Alanyl-D-alanine (R01150, EC 6.3.2.4). Catalysed by D-alanine-D-alanine ligase: ddlA (AANAER_0906).
  trans,trans-Farnesyl diphosphate => di-trans,poly-cis-Undecaprenyl diphosphate. trans,trans-Farnesyl diphosphate + 8 Isopentenyl diphosphate <=> di-trans,poly-cis-Undecaprenyl diphosphate + 8 Diphosphate (R06447, EC 2.5.1.31). Catalysed by undecaprenyl diphosphate synthase: ispU (AANAER_2773).
  di-trans,poly-cis-Undecaprenyl diphosphate => di-trans,poly-cis-Undecaprenyl phosphate. di-trans,poly-cis-Undecaprenyl diphosphate + H2O <=> di-trans,poly-cis-Undecaprenyl phosphate + Orthophosphate (R05627, EC 3.6.1.27). Catalysed by undecaprenyl-diphosphatase: bacA (AANAER_2511).

Other genes on the map
  pbpA (AANAER_2504): penicillin-binding protein 1A [K05366; EC 2.4.99.28, 3.4.16.4]
  ftsW (AANAER_2513): cell division protein, FtsW/RodA/SpoVE family [K03588; EC 2.4.99.28]
  rodA (AANAER_1149): rod shape-determining protein [K05837; EC 2.4.99.28]
  mrdA (AANAER_1757): penicillin-binding protein 2 [K05515; EC 3.4.16.4]
  ftsI (AANAER_2514): cell division protein FtsI / penicillin-binding protein [K03587; EC 3.4.16.4]
